Gluconeogenesis in Blattella germanica

Class: Carbohydrate biosynthesis. Proteins placed by automatic annotation (unreviewed entries).

Member: triose-phosphate isomerase (EC 5.3.1.1). Genes: TPI (C9D9H7), tpi (Q09KA2)
  D-glyceraldehyde 3-phosphate = dihydroxyacetone phosphate [RHEA:18585]
